One subsystem of 2592068.3 (emmamglass/ProbioticsAndWomensHealth), a genome-scale metabolic model of Tsukamurella conjunctivitidis: 17 reactions and 23 genes.
The model file names no subsystems; reactions are grouped by the subsystem or pathway that their identifiers have in BiGG, VMH, KEGG or MetaCyc, so a group may be only a fragment of its pathway.
The model names genes by KEGG entries, such as tsm:ASU32_21110. These are probably homologs, not this organism's own genes.

- Imidazole acetaldehyde + H2O + NAD ⇌ 4-Imidazoleacetate + NADH + 2 H+ in the cytosol. Imidazole acetaldehyde:NAD+ oxidoreductase (EC 1.2.1.3), encoded by tsm:ASU32_21110 or sld:T261_0279 or fal:FRAAL0200 or lne:FZC33_20195.
- ATP + PRPP → Phosphoribosyl-ATP + PPi + H+ in the cytosol. Phosphoribosyladenosine Triphosphate:Pyrophosphate Phosphoribosyltransferase (EC 2.4.2.17), encoded by tpr:Tpau_2150.
- H2O + Phosphoribosyl-ATP → PPi + 2 H+ + Phosphoribosyl-AMP in the cytosol. Phosphoribosyl-Atp Pyrophosphatase (EC 3.6.1.31), encoded by tsm:ASU32_11735.
- Phosphoribosyl-AMP + H2O ⇌ phosphoribosylformiminoaicar-phosphate in the cytosol. 1-(5-phospho-D-ribosyl)-AMP 1,6-hydrolase (EC 3.5.4.19), encoded by tsm:ASU32_11090.
- phosphoribosylformiminoaicar-phosphate ⇌ phosphoribulosylformimino-AICAR-phosphate in the cytosol. 1-(5-Phosphoribosyl)-5-[(5-Phosphoribosylamino)Methylideneamino]Imidazole-4-Carboxamide Ketol-Isomerase (EC 5.3.1.16), encoded by dau:Daud_1623.
- L-Glutamine + phosphoribulosylformimino-AICAR-phosphate → L-Glutamate + H+ + D-erythro-imidazol-glycerol-phosphate + AICAR in the cytosol. GLUTAMIDOTRANS-RXN (EC 2.4.2.-, 4.1.3.-, 4.3.2.10), encoded by tsm:ASU32_11065 or tsm:ASU32_11085.
- L-Glutamate + imidazole acetol-phosphate ⇌ L-histidinol-phosphate + 2-Oxoglutarate in the cytosol. 5-Amino-2-oxopentanoate:2-oxoglutarate aminotransferase (EC 2.6.1.9), encoded by tsm:ASU32_10965 or tsm:ASU32_22990.
- H2O + L-histidinol-phosphate → Phosphate + L-Histidinol in the cytosol. HISTIDPHOS-RXN (EC 3.1.3.15), encoded by tsm:ASU32_17215.
- L-Histidinol + NAD ⇌ NADH + H+ + L-Histidinal in the cytosol. Histidinol dehydrogenase (EC 1.1.1.23), encoded by tsm:ASU32_10960.
- L-Histidinal + H2O + NAD ⇌ L-Histidine + NADH + 2 H+ in the cytosol. Histidinal dehydrogenase (EC 1.1.1.23), encoded by tsm:ASU32_10960.
- L-Histidine → Urocanate + NH3 in the cytosol. L-Histidine Ammonia-Lyase (Urocanate-Forming) (EC 4.3.1.3), encoded by nad:NCTC11293_04528.
- 4-Imidazolone-5-propanoate ⇌ Urocanate + H2O in the cytosol. 4,5-Dihydro-4-oxo-5-imidazolepropanoate hydro-lyase (EC 4.2.1.49), encoded by tsm:ASU32_16365 or rsa:RSal33209_1322.
- Formamide + L-Glutamate → N-Formimino-L-glutamate + H2O in the cytosol. N-Formimino-L-glutamate formiminohydrolase (EC 3.5.3.8), encoded by tsm:ASU32_16355.
- N-Formimino-L-glutamate + H2O ⇌ N-Formyl-L-glutamate + NH3 in the cytosol. N-Formimino-L-glutamate iminohydrolase (EC 3.5.3.13), encoded by mno:Mnod_1040.
- D-erythro-imidazol-glycerol-phosphate → imidazole acetol-phosphate + H2O in the cytosol. D-erythro-1-(Imidazol-4-yl)glycerol 3-phosphate hydro-lyase (EC 4.2.1.19), encoded by tsm:ASU32_10970.
- H2O + 4-Imidazolone-5-propanoate → N-Formimino-L-glutamate in the cytosol. 4-imidazolone-5-propanoate amidohydrolase (EC 3.5.2.7), encoded by bcai:K788_0002297 or tsm:ASU32_16360.
- 3-Methylhistamine + H2O + O2 → Methylimidazoleacetaldehyde + NH3 + H2O2 in the cytosol. N-Methylhistamine:Oxygen Oxidoreductase (Deaminating) (Copper-Containing) (EC 1.4.3.4), encoded by mab:MAB_2659.

Subsystem: Histidine metabolism